Pathway: Galactose metabolism - Moniliophthora perniciosa
KEGG pathway mpr00052
Organism: Moniliophthora perniciosa (Eukaryotes > Fungi > Basidiomycetes > Agaricomycetes)
Projected from a reference pathway through KEGG orthologs, so not all of it need apply to this organism.
Class: Metabolism > Carbohydrate metabolism

Galactose degradation, Leloir pathway, galactose => alpha-D-glucose-1P (module M00632, partly present)
1) D-Galactose <=> alpha-D-Galactose (R10619, EC 5.1.3.3). Catalysed by aldose 1-epimerase: MPER_10990, MPER_07412, MPER_08278.
2) alpha-D-Galactose => alpha-D-Galactose 1-phosphate. Reaction R01092. No gene is listed for this step.
3) alpha-D-Galactose 1-phosphate + UDP-glucose <=> UDP-alpha-D-galactose + D-Glucose 1-phosphate. Reaction R00955. No gene is listed for this step.
4) UDP-alpha-D-galactose <=> UDP-glucose. UDP-glucose <=> UDP-alpha-D-galactose (R00291, EC 5.1.3.2). Catalysed by UDP-glucose 4-epimerase: MPER_10400.

Further reactions
D-Galactonate => 2-Dehydro-3-deoxy-D-galactonate. D-Galactonate <=> 2-Dehydro-3-deoxy-D-galactonate + H2O (R03033, EC 4.2.1.6). Catalysed by galactonate dehydratase: MPER_10328.
D-Tagatose 6-phosphate <=> D-Tagatose 1,6-bisphosphate. D-Tagatose 6-phosphate + ATP <=> D-Tagatose 1,6-bisphosphate + ADP (R03236, EC 2.7.1.11). Catalysed by 6-phosphofructokinase 1: MPER_03527.
D-Tagatose 6-phosphate <=> D-Tagatose 1,6-bisphosphate. CTP + D-Tagatose 6-phosphate <=> CDP + D-Tagatose 1,6-bisphosphate (R03237, EC 2.7.1.11). Catalysed by 6-phosphofructokinase 1: MPER_03527.
D-Tagatose 6-phosphate <=> D-Tagatose 1,6-bisphosphate. UTP + D-Tagatose 6-phosphate <=> UDP + D-Tagatose 1,6-bisphosphate (R03238, EC 2.7.1.11). Catalysed by 6-phosphofructokinase 1: MPER_03527.
D-Tagatose 6-phosphate <=> D-Tagatose 1,6-bisphosphate. ITP + D-Tagatose 6-phosphate <=> IDP + D-Tagatose 1,6-bisphosphate (R03239, EC 2.7.1.11). Catalysed by 6-phosphofructokinase 1: MPER_03527.
alpha-D-Glucose <=> alpha-D-Glucose 6-phosphate. ATP + alpha-D-Glucose <=> ADP + alpha-D-Glucose 6-phosphate (R01786, EC 2.7.1.1). Catalysed by hexokinase: MPER_06863.
alpha-D-Galactosyl-(1->3)-1D-myo-inositol <=> D-Galactose + myo-Inositol. alpha-D-Galactosyl-(1->3)-1D-myo-inositol + H2O <=> myo-Inositol + D-Galactose (R01194, EC 3.2.1.22). Catalysed by alpha-galactosidase: MPER_12185.
Raffinose => Sucrose. Raffinose + H2O <=> D-Galactose + Sucrose (R01103, EC 3.2.1.22). Catalysed by alpha-galactosidase: MPER_12185.
Melibiose => D-Galactose + D-Glucose. Melibiose + H2O <=> D-Galactose + D-Glucose (R01101, EC 3.2.1.22). Catalysed by alpha-galactosidase: MPER_12185.
Stachyose => D-Galactose + Raffinose. Stachyose + H2O <=> Raffinose + D-Galactose (R03634, EC 3.2.1.22). Catalysed by alpha-galactosidase: MPER_12185.
D-Gal alpha 1->6D-Gal alpha 1->6D-Glucose => Melibiose + D-Galactose. D-Gal alpha 1->6D-Gal alpha 1->6D-Glucose + H2O <=> D-Galactose + Melibiose (R05549, EC 3.2.1.22). Catalysed by alpha-galactosidase: MPER_12185.
D-Glucose 1-phosphate <=> UDP-glucose. UTP + D-Glucose 1-phosphate <=> Diphosphate + UDP-glucose (R00289, EC 2.7.7.9). Catalysed by UTP--glucose-1-phosphate uridylyltransferase: MPER_00353.
D-Glucose 1-phosphate <=> alpha-D-Glucose 6-phosphate (R00959, EC 5.4.2.2). Catalysed by phosphoglucomutase: MPER_15840.
3-beta-D-Galactosyl-sn-glycerol <=> Glycerol + D-Galactose. 3-beta-D-Galactosyl-sn-glycerol + H2O <=> D-Galactose + Glycerol (R01104, EC 3.2.1.22). Catalysed by alpha-galactosidase: MPER_12185.
Epimelibiose <=> D-Mannose + D-Galactose. Epimelibiose + H2O <=> D-Mannose + D-Galactose (R01329, EC 3.2.1.22). Catalysed by alpha-galactosidase: MPER_12185.
Melibiitol <=> D-Sorbitol + D-Galactose. Melibiitol + H2O <=> D-Sorbitol + D-Galactose (R02926, EC 3.2.1.22). Catalysed by alpha-galactosidase: MPER_12185.
